Carbohydrate-active enzymes of one genome, by CAZy family (locus or protein name [GenBank protein]).
Glycoside Hydrolases (GH) in 92 proteins; GlycosylTransferases (GT) in 49 proteins; Polysaccharide Lyases (PL) in 1 proteins; Carbohydrate Esterases (CE) in 12 proteins; Auxiliary Activitys (AA) in 3 proteins; Carbohydrate-Binding Modules (CBM) in 16 proteins

GH1
  G4Z16_05120 [QPP10427.1]
  G4Z16_09520 [QPP06597.1]
GH2
  G4Z16_03090 [QPP05544.1]
GH3
  G4Z16_18935 [QPP10809.1]
  G4Z16_30280 [QPP09998.1]
  G4Z16_20375 [QPP08363.1]
  G4Z16_09060 [QPP10539.1]
  G4Z16_08310 [QPP10522.1]
  G4Z16_02425 [QPP05434.1]
  G4Z16_09925 [QPP06662.1]
GH4
  G4Z16_28145 [QPP09643.1]
  G4Z16_23205 [QPP08832.1]
GH5
  G4Z16_08665 [QPP06457.1]
  G4Z16_29845 [QPP09922.1]
GH6
  G4Z16_22270 [QPP08674.1]
GH13
  G4Z16_00285 [QPP05083.1]
  G4Z16_25170 [QPP09158.1]
  G4Z16_28655 [QPP09726.1]
  G4Z16_15000 [QPP10722.1]
  G4Z16_15005 [QPP07474.1]
  G4Z16_08750 (TreS) [QPP06472.1]
  G4Z16_08745 [QPP06471.1]
GH15
  G4Z16_27675 [QPP11056.1]
  G4Z16_30520 [QPP11133.1]
GH16
  G4Z16_27665 [QPP09565.1]
  G4Z16_06880 [QPP06167.1]
GH18
  G4Z16_10825 [QPP10596.1]
  G4Z16_08780 [QPP06477.1]
  G4Z16_25505 [QPP09215.1]
  G4Z16_24650 [QPP09071.1]
  G4Z16_00200 (fragment) [QPP05069.1]
  G4Z16_23490 [QPP10936.1]
  G4Z16_22430 [QPP08703.1]
GH20
  G4Z16_22480 [QPP08711.1]
  G4Z16_21880 [QPP08611.1]
  G4Z16_11425 [QPP06895.1]
GH23
  G4Z16_18200 [QPP08012.1]
GH25
  G4Z16_19055 [QPP08150.1]
  G4Z16_03715 [QPP05646.1]
  G4Z16_09665 [QPP06622.1]
GH30
  G4Z16_05125 [QPP05879.1]
GH31
  G4Z16_30595 (fragment) [QPP10050.1]
GH33
  G4Z16_04380 [QPP05759.1]
  G4Z16_01785 [QPP10331.1]
  G4Z16_25050 [QPP09136.1]
GH35
  G4Z16_22960 [QPP08790.1]
GH38
  G4Z16_07155 [QPP06209.1]
  G4Z16_03095 [QPP05545.1]
GH39
  G4Z16_22980 [QPP08794.1]
GH42
  G4Z16_03785 [QPP05657.1]
GH43
  G4Z16_32010 [QPP10285.1]
GH51
  G4Z16_17745 [QPP07941.1]
GH55
  G4Z16_26690 [QPP11026.1]
GH64
  G4Z16_27670 [QPP09566.1]
GH65
  G4Z16_22835 [QPP08769.1]
GH65+CBM32
  G4Z16_22545 [QPP08719.1]
GH78
  G4Z16_31325 [QPP10174.1]
  G4Z16_31490 [QPP10203.1]
GH84+CBM32
  G4Z16_23225 [QPP08836.1]
GH88
  G4Z16_01110 (fragment) [QPP10315.1]
GH89+CBM108
  G4Z16_25185 [QPP10978.1]
GH92
  G4Z16_22845 [QPP10924.1]
  G4Z16_30820 [QPP10085.1]
GH116
  G4Z16_01680 [QPP05311.1]
GH127
  G4Z16_29850 [QPP09923.1]
GH130
  G4Z16_04660 [QPP10410.1]
GH154
  G4Z16_25035 [QPP09133.1]
GH171
  G4Z16_29915 [QPP09934.1]
GH172
  G4Z16_01670 [QPP05309.1]
GH176
  G4Z16_06930 [QPP10483.1]
  G4Z16_24095 [QPP08980.1]
  G4Z16_02765 [QPP10357.1]
GH178
  G4Z16_24780 [QPP09093.1]
GH184
  G4Z16_00810 [QPP05170.1]
  G4Z16_10370 [QPP06731.1]
  G4Z16_06705 [QPP06139.1]
  G4Z16_12595 [QPP07087.1]
GH193
  G4Z16_22975 [QPP08793.1]
GHnc
  G4Z16_10745 [QPP06790.1]
  G4Z16_08585 [QPP06445.1]
  G4Z16_26755 [QPP11030.1]
  G4Z16_26090 [QPP09314.1]
  G4Z16_12955 [QPP07141.1]
  G4Z16_27485 [QPP09538.1]
  G4Z16_03130 [QPP05552.1]
GHnc+CBM50
  G4Z16_03390 [QPP05593.1]
  G4Z16_22805 [QPP08765.1]
GHnc+CBM50+GHnc
  G4Z16_24165 [QPP08991.1]
GT1
  G4Z16_02265 [QPP05407.1]
  G4Z16_06440 [QPP06094.1]
GT2
  G4Z16_00165 [QPP05063.1]
  G4Z16_17965 [QPP07978.1]
  G4Z16_00470 [QPP05117.1]
  G4Z16_18875 [QPP08123.1]
  G4Z16_21425 [QPP10888.1]
  G4Z16_22280 [QPP08676.1]
  G4Z16_01435 [QPP05267.1]
  G4Z16_11355 [QPP06885.1]
  G4Z16_30405 [QPP10020.1]
  G4Z16_30840 [QPP11142.1]
  G4Z16_15445 [QPP10729.1]
  G4Z16_17265 [QPP07861.1]
  G4Z16_00495 (fragment) [QPP05121.1]
GT4
  G4Z16_25985 [QPP09296.1]
  G4Z16_29295 [QPP09830.1]
  G4Z16_02655 [QPP05473.1]
  G4Z16_18675 (MshA) [QPP08091.1]
  G4Z16_21680 [QPP08575.1]
  G4Z16_29875 [QPP09928.1]
  G4Z16_14745 [QPP07430.1]
  G4Z16_27655 [QPP09563.1]
  G4Z16_24770 [QPP10965.1]
  G4Z16_12915 [QPP07134.1]
  G4Z16_27765 [QPP09580.1]
  G4Z16_10215 [QPP06705.1]
  G4Z16_12940 [QPP07138.1]
GT4+GT2
  G4Z16_02585 [QPP10349.1]
GT20
  G4Z16_19140 [QPP08162.1]
GT28
  G4Z16_26235 (MurG) [QPP11007.1]
  G4Z16_28355 [QPP11082.1]
GT35
  G4Z16_08730 [QPP06469.1]
GT39
  G4Z16_20830 [QPP08435.1]
GT51
  G4Z16_22200 [QPP08666.1]
  G4Z16_14085 [QPP07329.1]
  G4Z16_16090 [QPP07663.1]
GT81
  G4Z16_19145 [QPP08163.1]
GT87
  G4Z16_23640 [QPP10940.1]
  G4Z16_19335 [QPP10825.1]
GT119
  G4Z16_26230 (FtsW) [QPP11006.1]
  G4Z16_23415 (RodA) [QPP08869.1]
  G4Z16_16350 [QPP07706.1]
GT121
  G4Z16_12925 [QPP07136.1]
GTnc
  G4Z16_21485 [QPP08544.1]
  G4Z16_03525 [QPP05614.1]
PL8
  G4Z16_20195 [QPP08332.1]
CE1
  G4Z16_18690 [QPP08093.1]
  G4Z16_20205 [QPP08334.1]
CE4
  G4Z16_27155 [QPP09482.1]
  G4Z16_28340 [QPP11080.1]
CE4+GT2
  G4Z16_21805 [QPP10895.1]
  G4Z16_23480 [QPP08879.1]
CE7
  G4Z16_00440 [QPP05112.1]
CE9
  G4Z16_19105 (NagA) [QPP08158.1]
CE14
  G4Z16_10410 (MshB) [QPP06736.1]
  G4Z16_23055 (McA) [QPP08808.1]
  G4Z16_16690 [QPP07762.1]
  G4Z16_10950 (McA) [QPP06824.1]
AA10
  G4Z16_22290 [QPP08678.1]
  G4Z16_03230 [QPP05567.1]
  G4Z16_27855 [QPP09594.1]
CBM2
  G4Z16_05150 (fragment) [QPP05884.1]
CBM6
  G4Z16_04215 [QPP05730.1]
CBM13
  G4Z16_02595 [QPP05466.1]
CBM35
  G4Z16_19095 [QPP08156.1]
CBM48+GH13
  G4Z16_05745 (GlgX) [QPP05986.1]
  G4Z16_08760 (GlgB) [QPP10534.1]
  G4Z16_09545 [QPP10552.1]
CBM50
  G4Z16_21060 [QPP08475.1]
CBM50+CBM50
  G4Z16_17120 [QPP07837.1]
CBM67+CBM67+GH78
  G4Z16_29970 [QPP09945.1]

This is Streptomyces bathyalis LN3S51.